DTDP-L-rhamnose biosynthesis in Gordonia neofelifaecis NRRL B-59395

Class: Carbohydrate biosynthesis. Proteins placed by automatic annotation (unreviewed entries).

Other members. Genes: SCNU_03772 (F1YFA0)
